Cofactor and Prosthetic Group Biosynthesis in Massiliomicrobiota timonensis An13
Subsystem of EMBL GEMs Massiliomicrobiota timonensis An13, a genome-scale metabolic model of Massiliomicrobiota timonensis An13. It holds 67 reactions and 51 genes.
The model file names no subsystems; reactions are grouped by the subsystem or pathway that their identifiers have in BiGG, VMH, KEGG or MetaCyc, so a group may be only a fragment of its pathway.

- 4-amino-4-deoxychorismate → 4-Aminobenzoate + H+ + Pyruvate in the cytosol. 4-aminobenzoate synthase (EC 4.1.3.38), encoded by WP_087357707.1.
- Glyceraldehyde 3-phosphate + H+ + Pyruvate → CO2 + 1-deoxy-D-xylulose 5-phosphate in the cytosol. 1-deoxy-D-xylulose 5-phosphate synthase (EC 2.2.1.7), encoded by WP_087359675.1.
- 1-deoxy-D-xylulose 5-phosphate + H+ + Nicotinamide adenine dinucleotide phosphate - reduced → 2-C-methyl-D-erythritol 4-phosphate + Nicotinamide adenine dinucleotide phosphate in the cytosol. 1-deoxy-D-xylulose reductoisomerase (EC 1.1.1.267), encoded by WP_087357464.1.
- 2-C-methyl-D-erythritol 4-phosphate + CTP + H+ → 4-(cytidine 5'-diphospho)-2-C-methyl-D-erythritol + Diphosphate in the cytosol. 2-C-methyl-D-erythritol 4-phosphate cytidylyltransferase (EC 2.7.7.60), encoded by WP_087305097.1 or WP_087357090.1.
- 4-(cytidine 5'-diphospho)-2-C-methyl-D-erythritol + ATP → 2-phospho-4-(cytidine 5'-diphospho)-2-C-methyl-D-erythritol + ADP + H+ in the cytosol. 4-(cytidine 5'-diphospho)-2-C-methyl-D-erythritol kinase (EC 2.7.1.148), encoded by WP_087359096.1.
- 2-phospho-4-(cytidine 5'-diphospho)-2-C-methyl-D-erythritol → 2-C-methyl-D-erythritol 2,4-cyclodiphosphate + CMP in the cytosol. 2-C-methyl-D-erythritol 2,4-cyclodiphosphate synthase (EC 4.6.1.12), encoded by WP_087360181.1.
- 2-C-methyl-D-erythritol 2,4-cyclodiphosphate + Nicotinamide adenine dinucleotide - reduced → 1-hydroxy-2-methyl-2-(E)-butenyl 4-diphosphate + H2O + Nicotinamide adenine dinucleotide in the cytosol. 2C-methyl-D-erythritol 2,4 cyclodiphosphate dehydratase, encoded by WP_087358100.1.
- H+ + 1-hydroxy-2-methyl-2-(E)-butenyl 4-diphosphate + Nicotinamide adenine dinucleotide - reduced → Dimethylallyl diphosphate + H2O + Nicotinamide adenine dinucleotide in the cytosol. 1-hydroxy-2-methyl-2-(E)-butenyl 4-diphosphate reductase (dmpp) (EC 1.17.1.2), encoded by WP_087357583.1 or WP_087358090.1.
- Dimethylallyl diphosphate + Isopentenyl diphosphate → Geranyl diphosphate + Diphosphate in the cytosol. Dimethylallyltranstransferase (EC 2.5.1.1), encoded by WP_087359678.1.
- Geranyl diphosphate + Isopentenyl diphosphate → Farnesyl diphosphate + Diphosphate in the cytosol. Geranyltranstransferase (EC 2.5.1.10), encoded by WP_087359678.1.
- Farnesyl diphosphate + 5 Isopentenyl diphosphate → All-trans-Octaprenyl diphosphate + 5 Diphosphate in the cytosol. Octaprenyl pyrophosphate synthase (EC 2.5.1.90), no gene assigned.
- 1,4-Dihydroxy-2-naphthoate + All-trans-Octaprenyl diphosphate → 2-Demethylmenaquinone 8 + CO2 + H+ + Diphosphate in the cytosol. 1,4-dihydroxy-2-naphthoate octaprenyltransferase, no gene assigned.
- 2-Demethylmenaquinone 8 + S-Adenosyl-L-methionine → S-Adenosyl-L-homocysteine + H+ + Menaquinone 8 in the cytosol. S-adenosylmethione:2-demethylmenaquinone methyltransferase, no gene assigned.
- 4-Hydroxybenzoate + All-trans-Octaprenyl diphosphate → 3-Octaprenyl-4-hydroxybenzoate + Diphosphate in the cytosol. Hydroxybenzoate octaprenyltransferase (EC 2.5.1.39), no gene assigned.
- 3-Octaprenyl-4-hydroxybenzoate + H+ → 2-Octaprenylphenol + CO2 in the cytosol. Octaprenyl-hydroxybenzoate decarboxylase (EC 4.1.1.98), no gene assigned.
- 2-Octaprenylphenol + 0.5 O2 → 2-Octaprenyl-6-hydroxyphenol in the cytosol. 2-Octaprenylphenol hydroxylase, encoded by WP_087357240.1.
- Isopentenyl diphosphate ⇌ Dimethylallyl diphosphate in the cytosol. Isopentenyl-diphosphate D-isomerase (EC 5.3.3.2), encoded by WP_087357161.1.
- H+ + 1-hydroxy-2-methyl-2-(E)-butenyl 4-diphosphate + Nicotinamide adenine dinucleotide - reduced → H2O + Isopentenyl diphosphate + Nicotinamide adenine dinucleotide in the cytosol. 1-hydroxy-2-methyl-2-(E)-butenyl 4-diphosphate reductase (ipdp) (EC 1.17.1.2), encoded by WP_087357583.1 or WP_087358090.1.
- Dethiobiotin + 2 Sulfur ⇌ Biotin + Hydrogen sulfide in the cytosol. Biotin synthase (EC 2.8.1.6), no gene assigned.
- Chorismate → 4-Hydroxybenzoate + Pyruvate in the cytosol. Chorismate pyruvate lyase (EC 4.1.3.40), no gene assigned.
- ATP + Dihydropteroate + L-Glutamate → ADP + 7,8-Dihydrofolate + H+ + Phosphate in the cytosol. Dihydrofolate synthase (EC 6.3.2.17), encoded by WP_087357509.1 or WP_087357614.1.
- 7,8-Dihydrofolate + H+ + Nicotinamide adenine dinucleotide phosphate - reduced ⇌ Nicotinamide adenine dinucleotide phosphate + 5,6,7,8-Tetrahydrofolate in the cytosol. Dihydrofolate reductase (EC 1.5.1.3), encoded by WP_087357219.1.
- D-Erythrose 4-phosphate + H2O + Nicotinamide adenine dinucleotide ⇌ 4-Phospho-D-erythronate + 2 H+ + Nicotinamide adenine dinucleotide - reduced in the cytosol. Erythrose 4-phosphate dehydrogenase (EC 1.2.1.72), no gene assigned.
- 4-Phospho-D-erythronate + Nicotinamide adenine dinucleotide ⇌ H+ + Nicotinamide adenine dinucleotide - reduced + 2-Oxo-3-hydroxy-4-phosphobutanoate in the cytosol. Erythronate 4-phosphate (4per) dehydrogenase (EC 1.1.1.290), no gene assigned.
- L-Glutamate + 2-Oxo-3-hydroxy-4-phosphobutanoate ⇌ 2-Oxoglutarate + O-Phospho-4-hydroxy-L-threonine in the cytosol. O-Phospho-4-hydroxy-L-threonine:2-oxoglutarate aminotransferase (EC 2.6.1.52), encoded by WP_087357017.1.
- H2O + O-Phospho-4-hydroxy-L-threonine → 4-Hydroxy-L-threonine + Phosphate in the cytosol. 4-Hydroxy-L-threonine synthase (EC 4.2.3.1), encoded by WP_087359532.1.
- 4-Hydroxy-L-threonine + ATP → ADP + H+ + O-Phospho-4-hydroxy-L-threonine in the cytosol. 4-Hydroxy-L-threonine kinase (EC 2.7.1), no gene assigned.
- Oxidized glutathione + H+ + Nicotinamide adenine dinucleotide phosphate - reduced ⇌ 2 Reduced glutathione + Nicotinamide adenine dinucleotide phosphate in the cytosol. Glutathione oxidoreductase (EC 1.8.1.7), no gene assigned.
- Formaldehyde + Reduced glutathione ⇌ Hydroxymethylglutathione in the cytosol. Formaldehyde glutathione ligase (spontaneous) (EC 4.4.1.22), spontaneous (no gene).
- Hydroxymethylglutathione + Nicotinamide adenine dinucleotide ⇌ S-Formylglutathione + H+ + Nicotinamide adenine dinucleotide - reduced in the cytosol. Formaldehyde dehydrogenase (EC 1.1.1, 1.1.1.284), no gene assigned.
- S-Formylglutathione + H2O → Formate + Reduced glutathione + H+ in the cytosol. S-Formylglutathione hydralase (EC 3.1.2.12), encoded by WP_087357996.1.
- GTP + H2O → 2-Amino-4-hydroxy-6-(erythro-1,2,3-trihydroxypropyl)dihydropteridine triphosphate + Formate + H+ in the cytosol. GTP cyclohydrolase I (EC 3.5.4.16), no gene assigned.
- 2-Amino-4-hydroxy-6-(erythro-1,2,3-trihydroxypropyl)dihydropteridine triphosphate + H2O → Dihydroneopterin monophosphate + H+ + Diphosphate in the cytosol. Dihydroneopterin triphosphate pyrophosphatase (EC 3.6.1.67), encoded by WP_087357508.1 or WP_087357585.1 or WP_087358084.1.
- Dihydroneopterin monophosphate + H2O → Dihydroneopterin + Phosphate in the cytosol. Dihydroneopterin monophosphate dephosphorylase (EC 3.6.1.-), encoded by WP_087357508.1.
- ATP + GTP → AMP + Guanosine 3'-diphosphate 5'-triphosphate + H+ in the cytosol. GTP diphosphokinase (EC 2.7.6.5), encoded by WP_087357875.1 or WP_087360194.1.
- Guanosine 3'-diphosphate 5'-triphosphate + H2O → GTP + Diphosphate in the cytosol. Guanosine 3'-diphosphate 5'-triphosphate 3'-diphosphatase (EC 3.1.7.2), no gene assigned.
- 4-Methyl-5-(2-hydroxyethyl)-thiazole + ATP → 4-Methyl-5-(2-phosphoethyl)-thiazole + ADP + H+ in the cytosol. Hydroxyethylthiazole kinase (EC 2.7.1.50), encoded by WP_087357047.1.
- 2-Methyl-4-amino-5-hydroxymethylpyrimidine diphosphate + 4-Methyl-5-(2-phosphoethyl)-thiazole + H+ → Diphosphate + Thiamin monophosphate in the cytosol. Thiamine-phosphate diphosphorylase (EC 2.5.1.3), encoded by WP_087357048.1.
- ATP + Thiamin monophosphate → ADP + Thiamine diphosphate in the cytosol. Thiamine-phosphate kinase (EC 2.7.4.16), no gene assigned.
- 4-Amino-5-hydroxymethyl-2-methylpyrimidine + ATP → 4-Amino-2-methyl-5-phosphomethylpyrimidine + ADP + H+ in the cytosol. Hydroxymethylpyrimidine kinase (ATP) (EC 2.7.1.49), encoded by WP_087357049.1.
- 4-Amino-2-methyl-5-phosphomethylpyrimidine + ATP → 2-Methyl-4-amino-5-hydroxymethylpyrimidine diphosphate + ADP in the cytosol. Phosphomethylpyrimidine kinase (EC 2.7.4.7), encoded by WP_087357049.1.
- 2-Methyl-4-amino-5-hydroxymethylpyrimidine diphosphate + H2O → 4-Amino-2-methyl-5-phosphomethylpyrimidine + H+ + Phosphate in the cytosol. 2-Methyl-4-amino-5-hydroxymethylpyrimidine diphosphatase, encoded by WP_087357107.1 or WP_087357174.1 or WP_087358344.1 or WP_087360568.1.
- H2O + Nicotinamide adenine dinucleotide → AMP + 2 H+ + NMN in the cytosol. NAD diphosphatase (EC 3.6.1.9), encoded by WP_087357852.1.
- ATP + H+ + NMN → Nicotinamide adenine dinucleotide + Diphosphate in the cytosol. Nicotinamide-nucleotide adenylyltransferase (EC 2.7.7.18), encoded by WP_087360039.1.
- ATP + Nicotinamide adenine dinucleotide → ADP + H+ + Nicotinamide adenine dinucleotide phosphate in the cytosol. NAD kinase (EC 2.7.1.23), encoded by WP_087358964.1.
- H2O + Nicotinamide adenine dinucleotide → ADPribose + H+ + Nicotinamide in the cytosol. NAD nucleosidase (EC 3.5.1.-), no gene assigned.
- H2O + Nicotinamide → Nicotinate + Ammonium in the cytosol. Nicotinamidase (EC 3.5.1.19), encoded by WP_087357308.1.
- H2O + Nicotinamide adenine dinucleotide phosphate → Nicotinamide adenine dinucleotide + Phosphate in the cytosol. NADP phosphatase (EC 3.1.3.-), no gene assigned.
- ATP + Deamino-NAD+ + Ammonium → AMP + H+ + Nicotinamide adenine dinucleotide + Diphosphate in the cytosol. NAD synthase (nh3) (EC 6.3.1.5), encoded by WP_087359545.1.
- O-Succinylbenzoyl-CoA → Coenzyme A + 1,4-Dihydroxy-2-naphthoate in the cytosol. Naphthoate synthase (EC 4.1.3.36), no gene assigned.
- ATP + (R)-Pantothenate → D-4'-Phosphopantothenate + ADP + H+ in the cytosol. Pantothenate kinase (EC 2.7.1.33), encoded by WP_087357710.1 or WP_087358923.1.
- D-4'-Phosphopantothenate + CTP + L-Cysteine → N-((R)-4-Phosphopantothenoyl)-L-cysteine + CMP + H+ + Diphosphate in the cytosol. Phosphopantothenate-cysteine ligase (EC 6.3.2.5), encoded by WP_087358925.1.
- N-((R)-4-Phosphopantothenoyl)-L-cysteine + H+ → CO2 + Pantetheine 4'-phosphate in the cytosol. Phosphopantothenoylcysteine decarboxylase (EC 4.1.1.36), encoded by WP_087358925.1.
- ATP + H+ + Pantetheine 4'-phosphate → Dephospho-CoA + Diphosphate in the cytosol. Pantetheine-phosphate adenylyltransferase (EC 2.7.7.3), encoded by WP_087357496.1.
- ATP + Dephospho-CoA → ADP + Coenzyme A + H+ in the cytosol. Dephospho-CoA kinase (EC 2.7.1.24), encoded by WP_087357136.1 or WP_087357210.1.
- ATP + Riboflavin → ADP + FMN + H+ in the cytosol. Riboflavin kinase (EC 2.7.1.26), encoded by WP_087357855.1 or WP_087359555.1.
- ATP + FMN + H+ → Flavin adenine dinucleotide oxidized + Diphosphate in the cytosol. FMN adenylyltransferase (EC 2.7.7.2), encoded by WP_087357855.1.
- FMN + H+ + Nicotinamide adenine dinucleotide - reduced → Reduced FMN + Nicotinamide adenine dinucleotide in the cytosol. FMN reductase (EC 1.5.1.42), encoded by WP_087360332.1.
- 5'-Deoxyadenosine + H2O → 5'-deoxyribose + Adenine in the cytosol. 5'-deoxyadenosine nuclosidase, encoded by WP_087360047.1.
- [2Fe-2S] iron-sulfur cluster + S-Adenosyl-L-methionine + Dethiobiotin → [2Fe-1S] desulfurated iron-sulfur cluster + Biotin + 5'-Deoxyadenosine + H+ + L-Methionine in the cytosol. Biotin synthase, no gene assigned.
- [2Fe-1S] desulfurated iron-sulfur cluster + IscS with bound sulfur + IscU scaffold protein → 4 H+ + IscS sulfur acceptor protein + IscU with bound [2Fe-2S] cluster in the cytosol. ISC [2Fe-2S] regeneration, encoded by WP_087357388.1 and WP_087359610.1.
- L-Cysteine + IscS sulfur acceptor protein → L-Alanine + IscS with bound sulfur in the cytosol. ISC Cysteine desulfuration, encoded by WP_087357388.1.
- 4 H+ + IscU with bound [2Fe-2S] cluster → [2Fe-2S] iron-sulfur cluster + IscU scaffold protein in the cytosol. ISC [2Fe-2S] Transfer, no gene assigned.
- H2O + Pyridoxine 5'-phosphate → Phosphate + Pyridoxine in the cytosol. Pyridoxine 5-phosphate phosphatase (EC 3.1.3.74), encoded by WP_087360518.1.
- ATP + Pyridoxine → ADP + H+ + Pyridoxine 5'-phosphate in the cytosol. Pyridoxine kinase (EC 2.7.1.35), no gene assigned.
- ATP + Pyridoxal → ADP + H+ + Pyridoxal 5'-phosphate in the cytosol. Pyridoxal kinase (EC 2.7.1.35), no gene assigned.
- H2O + Pyridoxal 5'-phosphate → Phosphate + Pyridoxal in the cytosol. Pyridoxal 5-phosphate phosphatase (EC 3.1.3.74), encoded by WP_087357107.1 or WP_087357174.1 or WP_087357616.1 or WP_087358344.1 or WP_087359510.1 or WP_087360518.1 or WP_087360568.1.